Organism: Evansella cellulosilytica DSM 2522, genome GCF_000177235.2 (Bacilli); 6 of 6 orthologous groups of one pathway present.

- GdhA, Glutamate dehydrogenase (COG0334; EC 1.4.1.2;EC 1.4.1.4): BCELL_RS08715 (WP_013488331.1, 366 aa), BCELL_RS11055 (WP_013488823.1, 456 aa)
  L-glutamate + NAD(+) + H2O = 2-oxoglutarate + NH4(+) + NADH + H(+); L-glutamate + NADP(+) + H2O = 2-oxoglutarate + NH4(+) + NADPH + H(+)
- GlnA, Glutamine synthetase (COG0174; EC 6.3.1.2): BCELL_RS11910 (WP_013488999.1, 444 aa), BCELL_RS13870 (WP_013489382.1, 455 aa)
  L-glutamate + NH4(+) + ATP = L-glutamine + ADP + phosphate + H(+)
- GltB1, Glutamate synthase domain 1 (COG0067; EC 1.4.1.13): BCELL_RS04965 (WP_041808628.1, 1494 aa)
  2 L-glutamate + NADP(+) = L-glutamine + 2-oxoglutarate + NADPH + H(+)
- GltB2, Glutamate synthase domain 2 (COG0069; EC 1.4.1.13): BCELL_RS04965 (WP_041808628.1, 1494 aa)
  2 L-glutamate + NADP(+) = L-glutamine + 2-oxoglutarate + NADPH + H(+)
- GltB3, Glutamate synthase domain 3 (COG0070; EC 1.4.1.13): BCELL_RS04965 (WP_041808628.1, 1494 aa)
  2 L-glutamate + NADP(+) = L-glutamine + 2-oxoglutarate + NADPH + H(+)
- GltD, NADPH-dependent glutamate synthase small chain (COG0493; EC 1.4.1.13): BCELL_RS06645 (WP_041808696.1, 443 aa)
  2 L-glutamate + NADP(+) = L-glutamine + 2-oxoglutarate + NADPH + H(+)

Pathway or system: Glutamine biosynthesis.
